Pathway: Benzoate degradation - Amycolatopsis cynarae
KEGG pathway acyn00362
Organism: Amycolatopsis cynarae (Prokaryotes > Bacteria > Actinomycetota > Amycolatopsis)
Projected from a reference pathway through KEGG orthologs, so not all of it need apply to this organism.
Only part of this genome's gene assignments is listed here.
Class: Metabolism > Xenobiotics biodegradation and metabolism

Reactions
2-Oxo-2,3-dihydrofuran-5-acetate => 3-Oxoadipate. 2-Oxo-2,3-dihydrofuran-5-acetate + H2O <=> 3-Oxoadipate (R02991, EC 3.1.1.24). Catalysed by 3-oxoadipate enol-lactonase: pcaD (ORV05_04350).
4-Hydroxy-2-oxopentanoate => Acetaldehyde + Pyruvate. Acetaldehyde + Pyruvate <=> 4-Hydroxy-2-oxopentanoate (R00750, EC 4.1.3.39). Catalysed by 4-hydroxy 2-oxovalerate aldolase: dmpG (ORV05_20445).
3,4-Dihydroxybenzoate => 3-Carboxy-cis,cis-muconate. 3,4-Dihydroxybenzoate + Oxygen <=> 3-Carboxy-cis,cis-muconate (R01631, EC 1.13.11.3). Catalysed by protocatechuate 3,4-dioxygenase, alpha subunit: pcaG (ORV05_04340); protocatechuate 3,4-dioxygenase, beta subunit: pcaH (ORV05_04335).
2-Carboxy-2,5-dihydro-5-oxofuran-2-acetate <=> 2-Oxo-2,3-dihydrofuran-5-acetate. 2-Carboxy-2,5-dihydro-5-oxofuran-2-acetate <=> 2-Oxo-2,3-dihydrofuran-5-acetate + CO2 (R03470, EC 4.1.1.44). Catalysed by 4-carboxymuconolactone decarboxylase: pcaC (ORV05_04355).
Benzoyl-CoA => 2,3-Epoxy-2,3-dihydrobenzoyl-CoA. Benzoyl-CoA + NADPH + H+ + Oxygen <=> 2,3-Epoxy-2,3-dihydrobenzoyl-CoA + NADP+ + H2O (R09555, EC 1.14.13.208). Catalysed by benzoyl-CoA 2,3-epoxidase subunit B: boxB (ORV05_36110).
2,3-Epoxy-2,3-dihydrobenzoyl-CoA => 3,4-Didehydroadipyl-CoA semialdehyde. 2,3-Epoxy-2,3-dihydrobenzoyl-CoA + 2 H2O <=> 3,4-Didehydroadipyl-CoA semialdehyde + Formate (R09556, EC 4.1.2.44). Catalysed by benzoyl-CoA-dihydrodiol lyase: boxC (ORV05_36105).
3-Hydroxypimeloyl-CoA => 3-Oxopimeloyl-CoA. 3-Hydroxypimeloyl-CoA + NAD+ <=> 3-Oxopimeloyl-CoA + NADH + H+ (R05305, EC 1.1.1.35). Catalysed by 3-hydroxyacyl-CoA dehydrogenase / enoyl-CoA hydratase / 3-hydroxybutyryl-CoA epimerase: ORV05_03195.
Glutaryl-CoA => Crotonoyl-CoA. Glutaryl-CoA + Electron-transferring flavoprotein <=> Crotonoyl-CoA + Reduced electron-transferring flavoprotein + CO2 (R02488, EC 1.3.8.6). Catalysed by glutaryl-CoA dehydrogenase: ORV05_24300.
Crotonoyl-CoA => (S)-3-Hydroxybutanoyl-CoA. (S)-3-Hydroxybutanoyl-CoA <=> Crotonoyl-CoA + H2O (R03026, EC 4.2.1.17). Catalysed by 3-hydroxyacyl-CoA dehydrogenase / enoyl-CoA hydratase / 3-hydroxybutyryl-CoA epimerase: ORV05_03195.
Acetoacetyl-CoA => Acetyl-CoA. 2 Acetyl-CoA <=> CoA + Acetoacetyl-CoA (R00238, EC 2.3.1.9). Catalysed by acetyl-CoA C-acetyltransferase: ORV05_03190, ORV05_07385, ORV05_21315.
